# Predicted complex AP3B1-AP3B2-AP3D1-AP3M1 and others
Organism: Homo sapiens
Complex Portal accession: CPX-20160

Components:
1. AP3B1 (AP-3 complex subunit beta-1, UniProt O00203)
2. AP3D1 (AP-3 complex subunit delta-1, UniProt O14617)
3. TMEM63A (Mechanosensitive cation channel TMEM63A, UniProt O94886)
4. AP3M2 (AP-3 complex subunit mu-2, UniProt P53677)
5. AP3S2 (AP-3 complex subunit sigma-2, UniProt P59780)
6. AP3B2 (AP-3 complex subunit beta-2, UniProt Q13367)
7. AP3S1 (AP-3 complex subunit sigma-1, UniProt Q92572)
8. RNF167 (E3 ubiquitin-protein ligase RNF167, UniProt Q9H6Y7)
9. EPB41L3 (Band 4.1-like protein 3, UniProt Q9Y2J2)
10. AP3M1 (AP-3 complex subunit mu-1, UniProt Q9Y2T2)

hu.MAP: huMAP3_12157.1
Evidence: machine learning method evidence used in automatic assertion (ECO:0008004)